# Thermogenesis - Sorex fumeus (smoky shrew)
KEGG pathway sfum04714
Organism: Sorex fumeus (smoky shrew) (Eukaryotes > Animals > Mammals > Eulipotyphla)
Projected from a reference pathway through KEGG orthologs, so not all of it need apply to this organism.
Class: Organismal Systems > Environmental adaptation

Thermogenesis is essential for warm-blooded animals, ensuring normal cellular and physiological function under conditions of environmental challenge. Thermogenesis in brown and beige adipose tissue is mainly controlled by norepinephrine, which is released from sympathetic nervous system in response to cold or dietary stimuli. The mitochondrial uncoupling protein 1 (UCP1) is responsible for the process whereby chemical energy is converted into heat in these adipocytes. Activation of these adipocytes leads to an increase in calorie consumption and is expected to improve overweight conditions, providing a potential strategy for treating obesity and its related metabolic disorders.

[Interactions and regulation (reference wiring, genes placed by orthology)]
  Key: -> activation, -| inhibition, => induced expression, =| repressed expression, --- binding, -+- dissociation, ..> indirect effect, -/- lost interaction, ... state change.
  Triiodothyronine -| PRKAA1 group (PRKAA1, PRKAA2, PRKAB2, PRKAB1, PRKAG3, PRKAG1, PRKAG2) (indirect effect)
  PRKAA1 group -| L-Noradrenaline (indirect effect)
  L-Noradrenaline -> ADRB3
  ADRB3 -> 130017394 [GNAS]/130017428 [GNAS]
  130017394 [GNAS]/130017428 [GNAS] -> ADCY2 group (ADCY2, ADCY3, ADCY4, ADCY5, ADCY6, ADCY7, ADCY8, ADCY9, ADCY10, 130017598 [ADCY1])
  ADCY2 group -> 3',5'-Cyclic AMP
  3',5'-Cyclic AMP -> PRKACA/PRKACB
  PRKACA/PRKACB -> PLIN1; LIPE; CREB1 group (CREB1, CREB3, CREB3L3, CREB3L4, CREB3L2, CREB3L1, CREB5); KDM3A/KDM3B; MAP3K5 (phosphorylation)
  MAP3K5 -> MAP2K3 (phosphorylation)
  MAP2K3 -> MAPK12 group (MAPK12, MAPK11, MAPK14, MAPK13) (phosphorylation)
  MAPK12 group -> PPARGC1A; ATF2 (phosphorylation)
  PPARGC1A => UCP1
  ATF2 => PPARGC1A; FGF21; ZNF516; UCP1
  ZNF516 --- KDM1A
  KDM3A/KDM3B --- SMARCA2 group (SMARCA2, SMARCA4, SMARCB1, SMARCC2, SMARCC1, SMARCD1, SMARCD2, SMARCD3, SMARCE1, ACTG1, ACTB, ACTL6A, ACTL6B, ARID1A, ARID1B, DPF3, DPF1, 130037343 [ACTB_G1]); PPARG
  KDM3A/KDM3B => UCP1
  SMARCA2 group --- PPARG
  CREB1 group => ZNF516; UCP1
  PLIN1 ..> LIPE
  Anandamide -> CNR1
  CNR1 -| ADCY2 group
  2-Arachidonoylglycerol -> CNR1
  PRDM16 --- ZNF516; KDM1A
  Nicotine -| PRKAA1 group (indirect effect)
  Estradiol-17beta -| PRKAA1 group (indirect effect)
  GCG -| PRKAA1 group (indirect effect)
  Fatty acid -> UCP1
  FGF21 -> FGFR1
  FGFR1 -> FRS2
  FRS2 -> GRB2
  GRB2 -> SOS1/SOS2
  SOS1/SOS2 -> HRAS/KRAS/NRAS
  HRAS/KRAS/NRAS -> RPS6KA1 group (RPS6KA1, RPS6KA6, RPS6KA2, RPS6KA3) (indirect effect)
  RPS6KA1 group -| TSC1/TSC2 (phosphorylation)
  TSC1/TSC2 -| RHEB
  RHEB -> RPTOR; MTOR; MLST8
  MTOR --- MLST8
  MTOR -> RPS6KB1/RPS6KB2 (phosphorylation)
  RPS6KB1/RPS6KB2 -> RPS6 (phosphorylation)
  RPS6 => UCP1; FGF21
  RPTOR --- MTOR
  KLB --- FGFR1
  NPR1 -> 3',5'-Cyclic GMP
  3',5'-Cyclic GMP -> PRKG1/PRKG2
  PRKG1/PRKG2 -> PLIN1; LIPE; MAPK12 group (phosphorylation)
  AKT1S1 -| RPTOR; MTOR

[Genes]
  SDHA (130042933): (RefSeq) succinate dehydrogenase [ubiquinone] flavoprotein subunit, mitochondrial isoform X1 [K00234; EC 1.3.5.1]
  SDHB (130031713): (RefSeq) succinate dehydrogenase [ubiquinone] iron-sulfur subunit, mitochondrial [K00235; EC 1.3.5.1]
  SDHC (130045079): succinate dehydrogenase (ubiquinone) cytochrome b560 subunit [K00236]
  SDHD (130016808): succinate dehydrogenase (ubiquinone) membrane anchor subunit [K00237]
  130043765: cytochrome b-c1 complex subunit Rieske, mitochondrial [K00411; EC 7.1.1.8]
  130037392: ubiquinol-cytochrome c reductase core subunit 1 [K00414]
  130045958: ubiquinol-cytochrome c reductase core subunit 2 [K00415]
  130039380: cytochrome b-c1 complex subunit 6, mitochondrial-like [K00416]
  130046004: cytochrome b-c1 complex subunit 6, mitochondrial-like [K00416]
  130032734: ubiquinol-cytochrome c reductase subunit 8 [K00418]
  130025750: ubiquinol-cytochrome c reductase subunit 9 [K00419]
  130022085: ubiquinol-cytochrome c reductase subunit 10 [K00420]
  MGLL (130037645): (RefSeq) monoglyceride lipase isoform X1 [K01054; EC 3.1.1.23]
  ACSL3 (130020923): (RefSeq) fatty acid CoA ligase Acsl3 [K01897; EC 6.2.1.3]
  ACSL1 (130023452): (RefSeq) long-chain-fatty-acid--CoA ligase 1 isoform X1 [K01897; EC 6.2.1.3]
  ACSL5 (130029519): (RefSeq) long-chain-fatty-acid--CoA ligase 5 [K01897; EC 6.2.1.3]
  ACSL6 (130032717): (RefSeq) long-chain-fatty-acid--CoA ligase 6 isoform X1 [K01897; EC 6.2.1.3]
  ACSL4 (130034093): (RefSeq) long-chain-fatty-acid--CoA ligase 4 isoform X1 [K01897; EC 6.2.1.3]
  ATP5PB (130031813): F-type H+-transporting ATPase subunit b [K02127]
  130017000: F-type H+-transporting ATPase subunit c [K02128]
  ATP5MC3 (130019731): F-type H+-transporting ATPase subunit c [K02128]
  130021147: F-type H+-transporting ATPase subunit c [K02128]
  ATP5MC2 (130029254): F-type H+-transporting ATPase subunit c [K02128]
  ATP5MC1 (130035510): F-type H+-transporting ATPase subunit c [K02128]
  ATP5PF (130018599): F-type H+-transporting ATPase subunit 6 [K02131]
  130038954: F-type H+-transporting ATPase subunit 6 [K02131]
  ATP5F1A (130045219): F-type H+-transporting ATPase subunit alpha [K02132]
  ATP5F1B (130029327): (RefSeq) ATP synthase subunit beta, mitochondrial [K02133; EC 7.1.2.2]
  130045207: ATP synthase subunit beta, mitochondrial-like [K02133; EC 7.1.2.2]
  ATP5F1D (130022079): F-type H+-transporting ATPase subunit delta [K02134]
  ATP5F1C (130024006): F-type H+-transporting ATPase subunit gamma [K02136]
  130042344: F-type H+-transporting ATPase subunit gamma [K02136]
  ATP5PO (130018606): F-type H+-transporting ATPase subunit O [K02137]
  ATP5PD (130045182): F-type H+-transporting ATPase subunit d [K02138]
  ATP5MG (130016931): F-type H+-transporting ATPase subunit g [K02140]
  130032642: F-type H+-transporting ATPase subunit g [K02140]
  130027223: protoheme IX farnesyltransferase, mitochondrial isoform X1 [K02257; EC 2.5.1.141]
  130035603: cytochrome c oxidase assembly protein subunit 11 [K02258]
  COX15 (130029513): cytochrome c oxidase assembly protein COX15 homolog [K02259; EC 1.17.99.9]
  130018418: cytochrome c oxidase assembly protein subunit 17 [K02260]
  130036888: cytochrome c oxidase subunit 5a [K02264]
  130034258: cytochrome c oxidase subunit 5b [K02265]
  130044007: cytochrome c oxidase subunit 6B1 [K02267]
  130033309: cytochrome c oxidase subunit 6c [K02268]
  130032641: cytochrome c oxidase subunit 7b [K02271]
  130039818: cytochrome c oxidase subunit 8A, mitochondrial [K02273]
  HRAS (130039909): GTPase HRas isoform X1 [K02833]
  RPS6 (130026398): small subunit ribosomal protein S6e [K02991]
  SOS1 (130038759): son of sevenless homolog 1 isoform X1 [K03099]
  SOS2 (130041980): son of sevenless homolog 2 isoform X1 [K03099]
  NDUFS1 (130020926): (RefSeq) NADH-ubiquinone oxidoreductase 75 kDa subunit, mitochondrial [K03934; EC 7.1.1.2]
  NDUFS2 (130045071): (RefSeq) NADH dehydrogenase [ubiquinone] iron-sulfur protein 2, mitochondrial [K03935; EC 7.1.1.2]
  NDUFS3 (130039563): (RefSeq) NADH dehydrogenase [ubiquinone] iron-sulfur protein 3, mitochondrial [K03936; EC 7.1.1.2]
  NDUFS4 (130021350): NADH dehydrogenase (ubiquinone) Fe-S protein 4 [K03937]
  NDUFS5 (130031871): NADH dehydrogenase (ubiquinone) Fe-S protein 5 [K03938]
  NDUFS6 (130043017): NADH dehydrogenase (ubiquinone) Fe-S protein 6 [K03939]
  NDUFS7 (130022074): (RefSeq) NADH dehydrogenase [ubiquinone] iron-sulfur protein 7, mitochondrial [K03940; EC 7.1.1.2]
  NDUFS8 (130039835): (RefSeq) NADH dehydrogenase [ubiquinone] iron-sulfur protein 8, mitochondrial isoform X1 [K03941; EC 7.1.1.2]
  NDUFV1 (130039831): (RefSeq) NADH dehydrogenase [ubiquinone] flavoprotein 1, mitochondrial [K03942; EC 7.1.1.2]
  NDUFV2 (130045436): (RefSeq) NADH dehydrogenase [ubiquinone] flavoprotein 2, mitochondrial [K03943; EC 7.1.1.2]
  NDUFV3 (130028732): NADH dehydrogenase (ubiquinone) flavoprotein 3 [K03944]
  NDUFA2 (130032980): NADH dehydrogenase (ubiquinone) 1 alpha subcomplex subunit 2 [K03946]
  130043138: cytochrome c oxidase subunit NDUFA4 [K03948]
  130016233: NADH dehydrogenase (ubiquinone) 1 alpha subcomplex subunit 5 [K03949]
  NDUFA5 (130027416): NADH dehydrogenase (ubiquinone) 1 alpha subcomplex subunit 5 [K03949]
  NDUFA6 (130044874): NADH dehydrogenase (ubiquinone) 1 alpha subcomplex subunit 6 [K03950]
  130022027: NADH dehydrogenase (ubiquinone) 1 alpha subcomplex subunit 7 [K03951]
  NDUFA7 (130022435): NADH dehydrogenase (ubiquinone) 1 alpha subcomplex subunit 7 [K03951]
  NDUFA8 (130045801): NADH dehydrogenase (ubiquinone) 1 alpha subcomplex subunit 8 [K03952]
  NDUFA9 (130017888): NADH dehydrogenase (ubiquinone) 1 alpha subcomplex subunit 9 [K03953]
  NDUFA10 (130017608): NADH dehydrogenase (ubiquinone) 1 alpha subcomplex subunit 10 [K03954]
  NDUFAB1 (130045989): NADH dehydrogenase (ubiquinone) 1 alpha/beta subcomplex 1, acyl-carrier protein [K03955]
  NDUFA11 (130016556): NADH dehydrogenase (ubiquinone) 1 alpha subcomplex subunit 11 [K03956]
  NDUFB2 (130032489): NADH dehydrogenase (ubiquinone) 1 beta subcomplex subunit 2 [K03958]
  NDUFB3 (130021086): NADH dehydrogenase (ubiquinone) 1 beta subcomplex subunit 3 [K03959]
  NDUFB4 (130018605): NADH dehydrogenase (ubiquinone) 1 beta subcomplex subunit 4 [K03960]
  NDUFB5 (130030504): NADH dehydrogenase (ubiquinone) 1 beta subcomplex subunit 5 [K03961]
  130044813: NADH dehydrogenase (ubiquinone) 1 beta subcomplex subunit 5 [K03961]
  NDUFB6 (130026411): NADH dehydrogenase (ubiquinone) 1 beta subcomplex subunit 6 [K03962]
  NDUFB7 (130028653): NADH dehydrogenase (ubiquinone) 1 beta subcomplex subunit 7 [K03963]
  NDUFB8 (130029657): NADH dehydrogenase (ubiquinone) 1 beta subcomplex subunit 8 [K03964]
  NDUFB9 (130021626): NADH dehydrogenase (ubiquinone) 1 beta subcomplex subunit 9 [K03965]
  NDUFB10 (130042984): NADH dehydrogenase (ubiquinone) 1 beta subcomplex subunit 10 [K03966]
  130021282: NADH dehydrogenase (ubiquinone) 1 subunit C1 [K03967]
  NDUFC1 (130042371): NADH dehydrogenase (ubiquinone) 1 subunit C1 [K03967]
  NDUFC2 (130024046): NADH dehydrogenase (ubiquinone) 1 subunit C2 [K03968]
  ADRB3 (130026007): adrenergic receptor beta-3 [K04143]
  CNR1 (130033422): cannabinoid receptor 1 [K04277]
  PRKACA (130028691): cAMP-dependent protein kinase catalytic subunit alpha [K04345; EC 2.7.11.11]
  PRKACB (130032069): cAMP-dependent protein kinase catalytic subunit beta isoform X1 [K04345; EC 2.7.11.11]
  FGFR1 (130026085): (RefSeq) fibroblast growth factor receptor 1 isoform X1 [K04362; EC 2.7.10.1]
  GRB2 (130045178): growth factor receptor-bound protein 2 [K04364]
  RPS6KA1 (130031379): (RefSeq) ribosomal protein S6 kinase alpha-1 [K04373; EC 2.7.11.1]
  RPS6KA6 (130032567): (RefSeq) ribosomal protein S6 kinase alpha-6 isoform X1 [K04373; EC 2.7.11.1]
  RPS6KA2 (130033271): (RefSeq) ribosomal protein S6 kinase alpha-2 isoform X1 [K04373; EC 2.7.11.1]
  RPS6KA3 (130039233): (RefSeq) ribosomal protein S6 kinase alpha-3 isoform X1 [K04373; EC 2.7.11.1]
  MAP3K5 (130034511): (RefSeq) mitogen-activated protein kinase kinase kinase 5 isoform X1 [K04426; EC 2.7.11.25]
  MAP2K3 (130043804): (RefSeq) dual specificity mitogen-activated protein kinase kinase 3 [K04432; EC 2.7.12.2]
  MAPK12 (130016368): (RefSeq) mitogen-activated protein kinase 12 [K04441; EC 2.7.11.24]
  MAPK11 (130016369): (RefSeq) mitogen-activated protein kinase 11 isoform X1 [K04441; EC 2.7.11.24]
  MAPK14 (130040333): (RefSeq) mitogen-activated protein kinase 14 isoform X1 [K04441; EC 2.7.11.24]
  MAPK13 (130040334): (RefSeq) mitogen-activated protein kinase 13 isoform X1 [K04441; EC 2.7.11.24]
  ATF2 (130019652): cyclic AMP-dependent transcription factor ATF-2 [K04450]
  130017394: guanine nucleotide-binding protein G(s) subunit alpha isoform X1 [K04632]
  130017428: neuroendocrine secretory protein 55-like [K04632]
  RPS6KB1 (130035110): (RefSeq) ribosomal protein S6 kinase beta-1 isoform X1 [K04688; EC 2.7.11.1]
  RPS6KB2 (130040054): (RefSeq) ribosomal protein S6 kinase beta-2 isoform X1 [K04688; EC 2.7.11.1]
  GCG (130019715): glucagon [K05259]
  ACTG1 (130024947): actin beta/gamma 1 [K05692]
  ACTB (130036662): actin beta/gamma 1 [K05692]
  130037343: actin beta/gamma 1 [K05692]
  CREB1 (130020896): cyclic AMP-responsive element-binding protein 1 isoform X1 [K05870]
  LIPE (130044033): (RefSeq) hormone-sensitive lipase isoform X1 [K07188; EC 3.1.1.79]
  PRKAA1 (130021348): (RefSeq) 5'-AMP-activated protein kinase catalytic subunit alpha-1 isoform X1 [K07198; EC 2.7.11.31]
  PRKAA2 (130031095): (RefSeq) 5'-AMP-activated protein kinase catalytic subunit alpha-2 [K07198; EC 2.7.11.31]
  PRKAB2 (130032154): 5'-AMP-activated protein kinase, regulatory beta subunit [K07199]
  PRKAB1 (130039179): 5'-AMP-activated protein kinase, regulatory beta subunit [K07199]
  PRKAG3 (130021048): 5'-AMP-activated protein kinase, regulatory gamma subunit [K07200]
  PRKAG1 (130029221): 5'-AMP-activated protein kinase, regulatory gamma subunit [K07200]
  PRKAG2 (130042651): 5'-AMP-activated protein kinase, regulatory gamma subunit [K07200]
  PPARGC1A (130034022): alpha peroxisome proliferator-activated receptor gamma coactivator 1-alpha [K07202]
  MTOR (130020247): (RefSeq) serine/threonine-protein kinase mTOR [K07203; EC 2.7.11.1]
  RPTOR (130024926): (RefSeq) regulatory-associated protein of mTOR [K07204]
  TSC1 (130040808): tuberous sclerosis 1 [K07206]
  TSC2 (130042936): tuberous sclerosis 2 [K07207]
  RHEB (130042654): (RefSeq) GTP-binding protein Rheb [K07208]
  PRKG1 (130029591): (RefSeq) cGMP-dependent protein kinase 1 isoform X1 [K07376; EC 2.7.11.12]
  KRAS (130042439): GTPase KRas isoform X1 [K07827]
  NRAS (130015763): GTPase NRas [K07828]
  130017598: adenylate cyclase type 1 [K08041; EC 4.6.1.1]
  ADCY2 (130018356): (RefSeq) adenylate cyclase type 2 [K08042; EC 4.6.1.1]
  ADCY3 (130031339): (RefSeq) adenylate cyclase type 3 [K08043; EC 4.6.1.1]
  ADCY4 (130041522): (RefSeq) adenylate cyclase type 4 [K08044; EC 4.6.1.1]
  ADCY5 (130034999): adenylate cyclase type 5 [K08045; EC 4.6.1.1]
  ADCY6 (130029208): (RefSeq) adenylate cyclase type 6 isoform X1 [K08046; EC 4.6.1.1]
  ADCY7 (130043807): (RefSeq) adenylate cyclase type 7 isoform X1 [K08047; EC 4.6.1.1]
  ADCY8 (130037605): (RefSeq) adenylate cyclase type 8 isoform X1 [K08048; EC 4.6.1.1]
  ADCY9 (130042783): (RefSeq) adenylate cyclase type 9 [K08049; EC 4.6.1.1]
  MLST8 (130042961): (RefSeq) target of rapamycin complex subunit LST8 [K08266]
  PPARG (130037611): peroxisome proliferator-activated receptor gamma [K08530]
  CPT1A (130039988): (RefSeq) carnitine O-palmitoyltransferase 1, liver isoform [K08765; EC 2.3.1.21]
  CPT2 (130031098): (RefSeq) carnitine O-palmitoyltransferase 2, mitochondrial isoform X1 [K08766; EC 2.3.1.21]
  PLIN1 (130023653): perilipin-1 [K08768]
  UCP1 (130028394): solute carrier family 25 (mitochondrial uncoupling protein), member 7 [K08769]
  NDUFAF3 (130037697): NADH dehydrogenase [ubiquinone] 1 alpha subcomplex assembly factor 3 [K09008]
  CREB5 (130027313): cyclic AMP-responsive element-binding protein 5 isoform X1 [K09047]
  CREB3 (130026323): cyclic AMP-responsive element-binding protein 3 [K09048]
  CREB3L3 (130028912): cyclic AMP-responsive element-binding protein 3-like protein 3 isoform X1 [K09048]
  CREB3L4 (130031452): cyclic AMP-responsive element-binding protein 3-like protein 4 [K09048]
  CREB3L2 (130032444): cyclic AMP-responsive element-binding protein 3-like protein 2 isoform X1 [K09048]
  CREB3L1 (130038985): cyclic AMP-responsive element-binding protein 3-like protein 1 [K09048]
  ADCY10 (130017819): (RefSeq) adenylate cyclase type 10 [K11265; EC 4.6.1.1]
  ACTL6A (130030759): actin-like protein 6A [K11340]
  NDUFB11 (130016624): NADH dehydrogenase (ubiquinone) 1 beta subcomplex subunit 11 [K11351]
  130045450: NADH dehydrogenase (ubiquinone) 1 beta subcomplex subunit 11 [K11351]
  NDUFA12 (130026511): NADH dehydrogenase (ubiquinone) 1 alpha subcomplex subunit 12 [K11352]
  NDUFA13 (130028578): NADH dehydrogenase (ubiquinone) 1 alpha subcomplex subunit 13 [K11353]
  SIRT6 (130028915): (RefSeq) LOW QUALITY PROTEIN: NAD-dependent protein deacylase sirtuin-6 [K11416; EC 2.3.1.286]
  KDM1A (130032144): (RefSeq) lysine-specific histone demethylase 1A isoform X1 [K11450; EC 1.14.99.66]
  SMARCA2 (130016209): SWI/SNF-related matrix-associated actin-dependent regulator of chromatin subfamily A member 2/4 [K11647; EC 5.6.2.-]
  SMARCA4 (130028544): SWI/SNF-related matrix-associated actin-dependent regulator of chromatin subfamily A member 2/4 [K11647; EC 5.6.2.-]
  SMARCB1 (130029709): SWI/SNF-related matrix-associated actin-dependent regulator of chromatin subfamily B member 1 [K11648]
  SMARCC2 (130029193): SWI/SNF-related matrix-associated actin-dependent regulator of chromatin subfamily C [K11649]
  SMARCC1 (130037371): SWI/SNF-related matrix-associated actin-dependent regulator of chromatin subfamily C [K11649]
  SMARCD1 (130029239): SWI/SNF-related matrix-associated actin-dependent regulator of chromatin subfamily D [K11650]
  SMARCD2 (130035637): SWI/SNF-related matrix-associated actin-dependent regulator of chromatin subfamily D [K11650]
  SMARCD3 (130042653): SWI/SNF-related matrix-associated actin-dependent regulator of chromatin subfamily D [K11650]
  SMARCE1 (130035703): SWI/SNF-related matrix-associated actin-dependent regulator of chromatin subfamily E member 1 [K11651]
  ACTL6B (130036521): actin-like protein 6B [K11652]
  ARID1A (130032097): AT-rich interactive domain-containing protein 1 [K11653]
  ARID1B (130034686): AT-rich interactive domain-containing protein 1 [K11653]
  NPR1 (130032148): (RefSeq) atrial natriuretic peptide receptor 1 isoform X1 [K12323; EC 4.6.1.2]
  130020341: natriuretic peptide A [K12334]
  130020340: natriuretic peptide B [K12335]
  FRS2 (130038969): fibroblast growth factor receptor substrate 2 [K12461]
  SLC25A20 (130037259): solute carrier family 25 (mitochondrial carnitine/acylcarnitine transporter), member 20 [K15109]
  KDM3A (130025457): (RefSeq) lysine-specific demethylase 3A [K15601; EC 1.14.11.65]
  KDM3B (130032749): (RefSeq) lysine-specific demethylase 3B [K15601; EC 1.14.11.65]
  AKT1S1 (130043794): (RefSeq) proline-rich AKT1 substrate 1 isoform X1 [K16184]
  PNPLA2 (130039896): (RefSeq) patatin-like phospholipase domain-containing protein 2 [K16816; EC 3.1.1.3]
  130020684: mitochondrial inner membrane protein COX18 [K17797]
  NDUFAF1 (130041401): NADH dehydrogenase [ubiquinone] 1 alpha subcomplex assembly factor 1 [K18159]
  NDUFAF2 (130021335): NADH dehydrogenase [ubiquinone] 1 alpha subcomplex assembly factor 2 [K18160]
  NDUFAF4 (130033428): NADH dehydrogenase [ubiquinone] 1 alpha subcomplex assembly factor 4 [K18161]
  NDUFAF5 (130030369): NADH dehydrogenase [ubiquinone] 1 alpha subcomplex assembly factor 5 [K18162; EC 2.1.1.-]
  NDUFAF6 (130020310): NADH dehydrogenase [ubiquinone] 1 alpha subcomplex assembly factor 6 [K18163]
  NDUFAF7 (130034084): NADH dehydrogenase [ubiquinone] 1 alpha subcomplex assembly factor 7 [K18164]
  130020460: cytochrome c oxidase assembly factor 1 [K18173]
  130035557: cytochrome c oxidase assembly factor 3, animal type [K18175]
  130025069: cytochrome c oxidase assembly factor 4 [K18177]
  130036021: cytochrome c oxidase assembly factor 5 [K18178]
  130022808: cytochrome c oxidase assembly factor 6 [K18179]
  130031083: cytochrome c oxidase assembly factor 7 [K18180]
  130042059: cytochrome c oxidase assembly protein subunit 16 [K18182]
  130036670: cytochrome c oxidase assembly protein subunit 19 [K18183]
  PRKG2 (130020664): (RefSeq) cGMP-dependent protein kinase 2 isoform X1 [K19477; EC 2.7.11.12]
  CPT1B (130016362): (RefSeq) carnitine O-palmitoyltransferase 1, muscle isoform [K19523; EC 2.3.1.21]
  CPT1C (130043591): (RefSeq) carnitine O-palmitoyltransferase 1, brain isoform [K19524; EC 2.3.1.21]
  DPF3 (130041514): zinc finger protein neuro-d4/cer-d4 [K22198]
  DPF1 (130044180): zinc finger protein neuro-d4/cer-d4 [K22198]
  KLB (130034003): beta-klotho [K22404]
  PRDM16 (130036501): (RefSeq) histone-lysine N-methyltransferase PRDM16 [K22410; EC 2.1.1.367]
  ZNF516 (130039643): zinc finger protein 516 [K22411]
  FGF21 (130044398): fibroblast growth factor 21 [K22429]
  NDUFAF8 (130024963): NADH dehydrogenase [ubiquinone] 1 alpha subcomplex assembly factor 8 [K24726]
